Organism: Zea mays Ki11
Source: MaizeGDB_E2P2_Ki11 E2P2 pathway table (computationally predicted pathway/genome database)

Reaction steps:
1. spermine + dioxygen + H2O => N-(3-aminopropyl)-4-aminobutanal + propane-1,3-diamine + hydrogen peroxide (EC 1.5.3.11)
   enzyme: EC 1.5.3.11, encoded by Zm00030ab008700, Zm00030ab417500
2. N-(3-aminopropyl)-4-aminobutanal => 1-(3-aminopropyl)-pyrrolinium + H2O (spontaneous)
3. 1-(3-aminopropyl)-pyrrolinium => H+ + 1,5-diazabicyclononane (spontaneous)
4. spermidine + dioxygen + H2O => propane-1,3-diamine + 4-aminobutanal + hydrogen peroxide (EC 1.5.3.14)
   no enzyme is linked to this step in the database
5. 4-aminobutanal <=> 1-pyrroline + H2O (EC 2.6.1.82; spontaneous)

Genes (2): Zm00030ab008700, Zm00030ab417500

The pathway described above is: spermine and spermidine degradation II

Identifier: PWY-6440
Synonyms: polyamine degradation II
Pathway class: Spermine and Spermidine Degradation
Linked pathways: propane-1,3-diamine -> β-alanine biosynthesis I
Expected taxonomic range: Viridiplantae
Expected taxonomic range: Viridiplantae
References: PMID 1366693, 15064377, 16406305, 18583528

Summary (from the reference record of this pathway):
General Background Polyamines are widespread in both prokaryotes and eukaryotes, with spermine, spermidine, and putrescine being the most abundant ones. Polyamines play important roles in cell growth and differentiation, in response to abiotic stress such as potassium deficiency, osmotic shock, drought and salt stress, and in plant-pathogen interactions. In plants, polyamines can be degraded via two routes, the so-called terminal catabolic pathway and the back-conversion pathway. In both cases, H2O2 was produced as a by-product. In the terminal catabolic pathway, plant apoplastic polyamine oxidases (PAOs) oxidize spermine and spermidine to 1,3-diaminopropane, H2O2 and the corresponding aminoaldehydes. These compounds cannot be converted directly to other polyamines. Therefore, this route is referred to as the terminal catabolic pathway [PMID 16406305]. In the back-conversion pathway, polyamines are interconverted. The peroxisome-localized PAOs oxidize spermine to spermidine, and then oxidize spermidine to putrescine [PMID 18583528]. Putrescine can be further degraded by putrescine oxidase (see putrescine degradation IV). About This Pathway The terminal catabolic pathway has only been found in monocots. PAOs involved in this route have been characterized in maize, barley, millet, and oat [PMID 1366693]. The association of these PAOs with cell walls suggested they could play specific roles in apoplastic processes such as cell wall maturation and lignification, wound healing, and cell wall reinforcement during pathogen invasion. 1,3-diaminopropane formed from either spermine or spermidine, is a precursor in β-alanine biosynthesis I.
